UMP biosynthesis via de novo pathway in Histoplasma capsulatum G186AR

Class: Pyrimidine metabolism. Proteins placed by automatic annotation (unreviewed entries).

Sub-pathway: (S)-dihydroorotate from bicarbonate
Step 2 of 3: aspartate carbamoyltransferase (EC 2.1.3.2); carbamoyl-phosphate synthase (glutamine-hydrolyzing) (EC 6.3.5.5); carbamoyl-phosphate synthase (ammonia) (EC 6.3.4.16); glutaminase (EC 3.5.1.2). Genes: HCBG_06252 (C0NSX2)
  carbamoyl phosphate + L-aspartate = N-carbamoyl-L-aspartate + phosphate + H(+) [RHEA:20013]
  hydrogencarbonate + L-glutamine + 2 ATP + H2O = carbamoyl phosphate + L-glutamate + 2 ADP + phosphate + 2 H(+) [RHEA:18633]
  hydrogencarbonate + NH4(+) + 2 ATP = carbamoyl phosphate + 2 ADP + phosphate + 2 H(+) [RHEA:18029]
  L-glutamine + H2O = L-glutamate + NH4(+) [RHEA:15889]

Sub-pathway: UMP from orotate
Step 1 of 2: orotate phosphoribosyltransferase (EC 2.4.2.10). Genes: HCBG_00010 (C0NA64)
  orotidine 5'-phosphate + diphosphate = orotate + 5-phospho-alpha-D-ribose 1-diphosphate [RHEA:10380]
Step 2 of 2: orotidine-5'-phosphate decarboxylase (EC 4.1.1.23). Genes: HCBG_04588 (C0NM58)
  orotidine 5'-phosphate + H(+) = UMP + CO2 [RHEA:11596]

Not placed at a step:
Other members. Genes: HCBG_05664 (C0NQ76)
